Organism: Asparagus officinalis
Source: MapMan bin assignment (PLAZA 5.0)

Ubiquitin adaptor protein (13):
evm.TU.AsparagusV1_07.638.V1.1, evm.TU.AsparagusV1_Unassigned.311.V1.1, evm.TU.AsparagusV1_04.1207.V1.1, evm.TU.AsparagusV1_05.1892.V1.1, evm.TU.AsparagusV1_01.448.V1.1, evm.TU.AsparagusV1_10.73.V1.1, evm.TU.AsparagusV1_01.818.V1.1, evm.TU.AsparagusV1_05.1880.V1.1, evm.TU.AsparagusV1_02.645.V1.1, evm.TU.AsparagusV1_01.1543.V1.1, evm.TU.AsparagusV1_09.247.V1.1, evm.TU.AsparagusV1_08.1812.V1.1, evm.TU.AsparagusV1_06.1501.V1.1

Deubiquitination (5):
evm.TU.AsparagusV1_01.2975.V1.1 evm.TU.AsparagusV1_01.3634.V1.1 evm.TU.AsparagusV1_02.2176.V1.1 evm.TU.AsparagusV1_04.2426.V1.1 evm.TU.AsparagusV1_10.913.V1.1

MapMan bin: Vesicle trafficking > endocytic trafficking > ubiquitylated cargo adaptation
Identifier: 22.4.3
Parent bin: Vesicle trafficking > endocytic trafficking
Child terms with annotated genes: Vesicle trafficking > endocytic trafficking > ubiquitylated cargo adaptation > ubiquitin adaptor protein (TOL) (13); Vesicle trafficking > endocytic trafficking > ubiquitylated cargo adaptation > cargo deubiquitination (5)
